Organism: Brassica napus
Source: MapMan bin assignment (PLAZA 5.0)

Genes assigned to this bin (4):
C01p06060, A08p17880, C03p87000, A01p05460

MapMan bin: Cell cycle organisation > cytokinesis > cell-plate formation > protein kinase (alpha-AURORA/AUR)
Identifier: 13.4.2.1
Parent bin: Cell cycle organisation > cytokinesis > cell-plate formation
